One subsystem of EMBL GEMs Corynebacterium freneyi DNF00450, a genome-scale metabolic model of Corynebacterium freneyi DNF00450: 5 reactions and 3 genes.
The model file names no subsystems; reactions are grouped by the subsystem or pathway that their identifiers have in BiGG, VMH, KEGG or MetaCyc, so a group may be only a fragment of its pathway.

1. Acetyl CoA C acyltransferase  decanoyl CoA, EC 2.3.1.16
   Acetyl-CoA + Decanoyl CoA <=> 3-Oxododecanoyl-CoA + CoA  (cytosol)

2. Acetyl CoA C acyltransferase  dodecanoyl CoA
   Acetyl-CoA + Dodecanoyl CoA n C120CoA <=> 3-Oxotetradecanoyl-CoA + CoA  (cytosol)

3. Acyl CoA dehydrogenase  2 methylbutnoyl CoA, EC 1.3.99.2
   O2 + 2 2-Methylbutanoyl-CoA => 2 H2O + 2 Trans-2-Methylbut-2-enoyl-CoA  (cytosol)
   Genes: WP_035123094.1

4. Acyl CoA dehydrogenase  decanoyl CoA, EC 1.1.1, 1.3.99.3
   NAD+ + Decanoyl CoA <=> Trans-Dec-2-enoyl-CoA + H+ + NADH  (cytosol)
   Genes: WP_035122451.1 or WP_035122741.1

5. Acyl CoA dehydrogenase  dodecanoyl CoA
   NAD+ + Dodecanoyl CoA n C120CoA <=> H+ + NADH + Trans Dodec 2 enoyl CoA  (cytosol)
   Genes: WP_035122451.1 or WP_035122741.1

Genes: WP_035123094.1, WP_035122451.1, WP_035122741.1

Subsystem: Lipids